RNA degradation - Macrococcus epidermidis
KEGG pathway mepi03018
Organism: Macrococcus epidermidis (Prokaryotes > Bacteria > Bacilli > Macrococcus)
Derived from the reference map by orthology, which does not show that the pathway is active here.
Only part of this genome's gene assignments is listed here.
Class: Genetic Information Processing > Folding, sorting and degradation

The correct processing, quality control and turnover of cellular RNA molecules are critical to many aspects in the expression of genetic information. In eukaryotes, two major pathways of mRNA decay exist and both pathways are initiated by poly(A) shortening of the mRNA. In the 5' to 3' pathway, this is followed by decapping which then permits the 5' to 3' exonucleolytic degradation of transcripts. In the 3' to 5' pathway, the exosome, a large multisubunit complex, plays a key role. The exosome exists in archaeal cells, too. In bacteria, endoribonuclease E, a key enzyme involved in RNA decay and processing, organizes a protein complex called degradosome. RNase E or R interacts with the phosphate-dependent exoribonuclease polynucleotide phosphorylase, DEAD-box helicases, and additional factors in the RNA-degrading complex.

[Genes]
pfkA (KFV12_09270): 6-phosphofructokinase [K00850; EC 2.7.1.11]
KFV12_10350: RNA degradosome polyphosphate kinase [K00937; EC 2.7.4.1]
pnp (KFV12_06135): polyribonucleotide nucleotidyltransferase [K00962; EC 2.7.7.8]
eno (KFV12_04035): phosphopyruvate hydratase [K01689; EC 4.2.1.11]
rho (KFV12_11795): transcription termination factor Rho [K03628]
KFV12_03070: RecQ family ATP-dependent DNA helicase [K03654; EC 5.6.2.4]
recQ (KFV12_03720): DNA helicase RecQ [K03654; EC 5.6.2.4]
KFV12_07780: ATP-dependent DNA helicase RecQ [K03654; EC 5.6.2.4]
hfq (KFV12_06365): host factor-I protein [K03666]
dnaK (KFV12_08455): molecular chaperone DnaK [K04043]
groL (KFV12_11400): chaperonin GroEL [K04077; EC 5.6.1.7]
KFV12_11600: DEAD/DEAH box helicase [K05592; EC 5.6.2.7]
rnr (KFV12_04050): ribonuclease R [K12573; EC 3.1.13.1]
rny (KFV12_06200): ribonucrease Y [K18682; EC 3.1.-.-]
